Spermidine biosynthesis in Tumebacillus avium

Class: Amine and polyamine biosynthesis. Proteins placed by automatic annotation (unreviewed entries).

Sub-pathway: spermidine from putrescine
Step 1 of 1: spermidine synthase (EC 2.5.1.16). Genes: speE (CBW65_05750, A0A1Y0IJG3)
  S-adenosyl 3-(methylsulfanyl)propylamine + putrescine = S-methyl-5'-thioadenosine + spermidine + H(+) [RHEA:12721]
